UMP biosynthesis via salvage pathway in Ketogulonicigenium vulgare WSH-001

Class: Pyrimidine metabolism. Proteins placed by automatic annotation (unreviewed entries).

Sub-pathway: UMP from uracil
Step 1 of 1: uracil phosphoribosyltransferase (EC 2.4.2.9). Genes: upp (KVU_1721, F9YAM9)
  UMP + diphosphate = 5-phospho-alpha-D-ribose 1-diphosphate + uracil [RHEA:13017]
